Organism: Thiosulfatimonas sediminis. Proteins placed by automatic annotation (unreviewed entries).

Sub-pathway: S-adenosylmethioninamine from S-adenosyl-L-methionine
Step 1 of 1: adenosylmethionine decarboxylase (EC 4.1.1.50). Genes: speH (THMIRHAS_03290, A0A6F8PS94)
  S-adenosyl-L-methionine + H(+) = S-adenosyl 3-(methylsulfanyl)propylamine + CO2 [RHEA:15981]

Pathway: S-adenosylmethioninamine biosynthesis (amine and polyamine biosynthesis) in Thiosulfatimonas sediminis.
